# Vesicle trafficking > post-Golgi trafficking > vesicle tethering > Golgin-mediated tethering > golgin (GRIP)

Organism: Secale cereale
Source: MapMan bin assignment (PLAZA 5.0)

Genes assigned to this bin (1):
- GWHGASIY008129

Identifier: 22.3.4.10.1
Parent bin: Vesicle trafficking > post-Golgi trafficking > vesicle tethering > Golgin-mediated tethering
